Organism: Candidatus Paraburkholderia kirkii UZHbot1. Proteins placed by automatic annotation (unreviewed entries).

Sub-pathway: (S)-malate from isocitrate
Step 2 of 2: malate synthase (EC 2.3.3.9). Genes: BKIR_c167_0271 (G4M7M7)
  glyoxylate + acetyl-CoA + H2O = (S)-malate + CoA + H(+) [RHEA:18181]

Pathway: glyoxylate cycle (carbohydrate metabolism) in Candidatus Paraburkholderia kirkii UZHbot1.
